# Inositol phosphate metabolism - Hydrogenibacillus sp. N12
KEGG pathway hyi00562
Organism: Hydrogenibacillus sp. N12 (Prokaryotes > Bacteria > Bacilli > Hydrogenibacillus)
The steps and any description are KEGG's general ones. This genome's genes are matched to them by orthology.
Class: Metabolism > Carbohydrate metabolism

[Reactions]
  1D-myo-Inositol 3-phosphate => myo-Inositol. 1D-myo-Inositol 3-phosphate + H2O <=> myo-Inositol + Orthophosphate (R01187, EC 3.1.3.25). Catalysed by myo-inositol-1(or 4)-monophosphatase: K2M58_09420.
  Inositol 1-phosphate => myo-Inositol. Inositol 1-phosphate + H2O <=> myo-Inositol + Orthophosphate (R01185, EC 3.1.3.25). Catalysed by myo-inositol-1(or 4)-monophosphatase: K2M58_09420.
  3-Oxopropanoate => Acetyl-CoA. 3-Oxopropanoate + CoA + NAD+ <=> Acetyl-CoA + CO2 + NADH + H+ (R00705, EC 1.2.1.18, 1.2.1.27). Catalysed by malonate-semialdehyde dehydrogenase (acetylating) / methylmalonate-semialdehyde dehydrogenase: K2M58_09675.
  3-Oxopropanoate => Acetyl-CoA. 3-Oxopropanoate + CoA + NADP+ <=> Acetyl-CoA + CO2 + NADPH + H+ (R00706, EC 1.2.1.18). Catalysed by malonate-semialdehyde dehydrogenase (acetylating) / methylmalonate-semialdehyde dehydrogenase: K2M58_09675.
  Glycerone phosphate => D-Glyceraldehyde 3-phosphate. D-Glyceraldehyde 3-phosphate <=> Glycerone phosphate (R01015, EC 5.3.1.1). Catalysed by triosephosphate isomerase (TIM): tpiA (K2M58_10975).
  myo-Inositol 4-phosphate => myo-Inositol. myo-Inositol 4-phosphate + H2O <=> myo-Inositol + Orthophosphate (R01186, EC 3.1.3.25). Catalysed by myo-inositol-1(or 4)-monophosphatase: K2M58_09420.
